# Nutrient uptake > nitrogen assimilation > nitrate assimilation > nitrate reductase

Organism: Trochodendron aralioides
Source: MapMan bin assignment (PLAZA 5.0)

Genes assigned to this bin (2):
- TAR628G1493
- TAR624G1222

Identifier: 25.1.3.1
Parent bin: Nutrient uptake > nitrogen assimilation > nitrate assimilation
